Organism: Actinidia chinensis
Source: MapMan bin assignment (PLAZA 5.0)

Genes assigned to this bin (2):
- Actinidia17816
- Actinidia27895

MapMan bin: Cellular respiration > oxidative phosphorylation > NADH dehydrogenase complex > module Q (electron output) > component NQO9/TYKY
Identifier: 2.4.1.2.4
Parent bin: Cellular respiration > oxidative phosphorylation > NADH dehydrogenase complex > module Q (electron output)
